A KEGG organism pathway
Organism: Pongo abelii (Sumatran orangutan) (Eukaryotes > Animals > Mammals > Primates)
Derived from the reference map by orthology, which does not show that the pathway is active here.

Reaction sequence 1 (genes listed for only part of it)
1) Heparan sulfate <=> (GlcA)2 (GlcN)1 (GlcNAc)1 (LIdoA)1 (S)4. Heparan sulfate + H2O <=> Heparan sulfate + G13034 (R07811, EC 3.2.1.166, 3.2.1.-). Catalysed by heparanase: HPSE (100448281); heparanase 2: HPSE2 (100437923).
2) (GlcA)2 (GlcN)1 (GlcNAc)1 (LIdoA)1 (S)4 => (GlcA)2 (GlcN)1 (GlcNAc)1 (LIdoA)1 (S)3. G13034 + H2O <=> G13035 + Sulfate (R07812, EC 3.1.6.13). Catalysed by iduronate 2-sulfatase: IDS (100435640).
3) (GlcA)2 (GlcN)1 (GlcNAc)1 (LIdoA)1 (S)3 => (GlcA)2 (GlcN)1 (GlcNAc)1 (S)3. G13035 + H2O <=> G13036 + L-Iduronic acid (R07813, EC 3.2.1.76). Catalysed by L-iduronidase: IDUA (100458752).
4) (GlcA)2 (GlcN)1 (GlcNAc)1 (S)3 => (GlcA)2 (GlcN)1 (GlcNAc)1 (S)2. G13036 + H2O <=> G13037 + Sulfate (R07814, EC 3.10.1.1). Catalysed by N-sulfoglucosamine sulfohydrolase: SGSH (100459478).
5) (GlcA)2 (GlcN)1 (GlcNAc)1 (S)2 => (GlcA)2 (GlcNAc)2 (S)2. Acetyl-CoA + G13037 <=> CoA + G13038 (R07815, EC 2.3.1.78). Catalysed by heparan-alpha-glucosaminide N-acetyltransferase: HGSNAT (100447325).
6) (GlcA)2 (GlcNAc)2 (S)2 => (GlcA)2 (GlcNAc)1 (S)2. G13038 + H2O <=> G13039 + N-Acetyl-D-glucosamine (R07816, EC 3.2.1.50). Catalysed by alpha-N-acetylglucosaminidase: NAGLU (100455729).
7) (GlcA)2 (GlcNAc)1 (S)2 => (GlcA)2 (GlcNAc)1 (S)1. Reaction R07817. No gene is listed for this step.
8) (GlcA)2 (GlcNAc)1 (S)1 => (GlcA)1 (GlcNAc)1 (S)1. G13040 + H2O <=> G09660 + D-Glucuronate (R07818, EC 3.2.1.31). Catalysed by beta-glucuronidase: GUSB (100173726), 100439268, 100457728.
9) (GlcA)1 (GlcNAc)1 (S)1 => (GlcA)1 (GlcNAc)1. G09660 + H2O <=> G02632 + Sulfate (R07819, EC 3.1.6.14). Catalysed by N-acetylglucosamine-6-sulfatase: GNS (100434320).

Reaction sequence 2 (genes listed for only part of it)
1) Keratan sulfate => (Gal)2 (GlcNAc)2 (S)3. Reaction R07805. No gene is listed for this step.
2) (Gal)2 (GlcNAc)2 (S)3 => (Gal)2 (GlcNAc)2 (S)2. G01945 + H2O <=> G01977 + Sulfate (R07806, EC 3.1.6.4). Catalysed by N-acetylgalactosamine-6-sulfatase: GALNS (100457027).
3) (Gal)2 (GlcNAc)2 (S)2 => (Gal)1 (GlcNAc)2 (S)2. G01977 + H2O <=> G13073 + D-Galactose (R07807, EC 3.2.1.23). Catalysed by beta-galactosidase: GLB1 (100173272).
4) (Gal)1 (GlcNAc)2 (S)2 => (Gal)1 (GlcNAc)2 (S)1. G13073 + H2O <=> G13074 + Sulfate (R07808, EC 3.1.6.14). Catalysed by N-acetylglucosamine-6-sulfatase: GNS.
5) (Gal)1 (GlcNAc)2 (S)1 => (Gal)1 (GlcNAc)1 (S)1. G13074 + H2O <=> G01391 + N-Acetyl-D-glucosamine (R07809, EC 3.2.1.52). Catalysed by hexosaminidase: HEXA (100438794), HEXB (100438599).
* Alternative to steps 4-5: (Gal)1 (GlcNAc)2 (S)2 => (Gal)1 (GlcNAc)1 (S)1. G13073 + H2O <=> G01391 + N-Acetyl-D-glucosamine 6-sulfate (R07810, EC 3.2.1.52). Catalysed by hexosaminidase: HEXA, HEXB.

Reaction sequence 3 (genes listed for only part of it)
1) Dermatan sulfate => (GalNAc)2 (GlcA)1 (LIdoA)1 (S)3. Reaction R07820. No gene is listed for this step.
2) (GalNAc)2 (GlcA)1 (LIdoA)1 (S)3 => (GalNAc)2 (GlcA)1 (LIdoA)1 (S)2. G13041 + H2O <=> G13042 + Sulfate (R07821, EC 3.1.6.13). Catalysed by iduronate 2-sulfatase: IDS.
3) (GalNAc)2 (GlcA)1 (LIdoA)1 (S)2 => (GalNAc)2 (GlcA)1 (S)2. G13042 + H2O <=> G12336 + L-Iduronic acid (R07822, EC 3.2.1.76). Catalysed by L-iduronidase: IDUA.
4) (GalNAc)2 (GlcA)1 (S)2 => (GalNAc)2 (GlcA)1 (S)1. G12336 + H2O <=> G13043 + Sulfate (R07823, EC 3.1.6.12). Catalysed by arylsulfatase B: ARSB (100457196).
5) (GalNAc)2 (GlcA)1 (S)1 => DWA-2. G13043 + H2O <=> DWA-2 + N-Acetylgalactosamine (R07824, EC 3.2.1.35). Catalysed by hyaluronoglucosaminidase: 100458070, SPAM1 (100462117), HYAL2 (100453650), HYAL1 (100455010), HYAL3 (100455370), 100461750.

Further reactions
* (GalNAc)2 (GlcA)1 (S)2 => DWA-2. G12336 + H2O <=> DWA-2 + N-Acetylgalactosamine 4-sulfate (R07825, EC 3.2.1.35). Catalysed by hyaluronoglucosaminidase: 100458070, SPAM1, HYAL2, HYAL1, HYAL3, 100461750.
* Hyaluronic acid => (GlcA)2 (GlcNAc)2. Hyaluronic acid + H2O <=> Hyaluronic acid + G00526 (R10905, EC 3.2.1.35). Catalysed by hyaluronoglucosaminidase: 100458070, SPAM1, HYAL2, HYAL1, HYAL3, 100461750.
* (GlcA)2 (GlcNAc)2 => (GlcA)1 (GlcNAc)2. G00526 + H2O <=> G00711 + D-Glucuronate (R10830, EC 3.2.1.31). Catalysed by beta-glucuronidase: GUSB, 100439268, 100457728.

Compounds on the reference map, across all species
Dermatan sulfate; Keratan sulfate; Chondroitin 4-sulfate; Heparan sulfate; (GlcA)2 (GlcNAc)2; (GlcA)1 (GlcNAc)2; DWA-2; (Gal)1 (GlcNAc)1 (S)1; (Gal)2 (GlcNAc)2 (S)3; (Gal)2 (GlcNAc)2 (S)2; (GlcA)1 (GlcNAc)1; (GlcA)1 (GlcNAc)1 (S)1; (GlcA)1 (GlcNAc)1; Hyaluronic acid; (GalNAc)2 (GlcA)1 (S)2; (GlcA)2 (GlcN)1 (GlcNAc)1 (LIdoA)1 (S)4; (GlcA)2 (GlcN)1 (GlcNAc)1 (LIdoA)1 (S)3; (GlcA)2 (GlcN)1 (GlcNAc)1 (S)3; (GlcA)2 (GlcN)1 (GlcNAc)1 (S)2; (GlcA)2 (GlcNAc)2 (S)2; (GlcA)2 (GlcNAc)1 (S)2; (GlcA)2 (GlcNAc)1 (S)1; (GalNAc)2 (GlcA)1 (LIdoA)1 (S)3; (GalNAc)2 (GlcA)1 (LIdoA)1 (S)2; (GalNAc)2 (GlcA)1 (S)1; (Gal)1 (GlcNAc)2 (S)2; (Gal)1 (GlcNAc)2 (S)1

The pathway described above: Glycosaminoglycan degradation - Pongo abelii (Sumatran orangutan)
KEGG pathway pon00531
Class: Metabolism > Glycan biosynthesis and metabolism

Modules complete in this genome
* Dermatan sulfate degradation (M00076)
* Chondroitin sulfate degradation (M00077)
* Heparan sulfate degradation (M00078)
* Keratan sulfate degradation (M00079)

Related pathways
* Glycosaminoglycan biosynthesis - chondroitin sulfate / dermatan sulfate; Glycosaminoglycan biosynthesis - keratan sulfate; Glycosaminoglycan biosynthesis - heparan sulfate / heparin
